One subsystem of Hypericibacter-adhaerens (paromita98/RECONSTRUCTION-OF-GENOME-SCALE-METABOLIC-MODEL), a genome-scale metabolic model of Hypericibacter adhaerens: 4 reactions.

reaction | equation | compartment | EC | gene rule | PMID
rxn04646 | H+ + O2 + NADH + Trichlorobenzene A -> NAD + 3,4,6-Trichloro-cis-1,2-dihydroxycyclohexa-3,5-diene | cytosol | 1.14.12.26 | - | -
rxn04671 | H+ + O2 + NADH + Chlorobenzene -> NAD + 3-Chloro-cis-1,2-dihydroxycyclohexa-3,5-diene | cytosol | 1.14.12.26 | - | -
RXN-9853 | H+ + O2 + NADH + 1,3-Dichlorobenzene -> NAD + (1R,2S)-3,5-dichlorocyclohexa-3,5-diene-1,2-diol | cytosol | 1.14.12.26 | - | -
RXN-9878 | H+ + O2 + NADH + o-Dichlorobenzene -> NAD + (1R,2S)-3,4-dichlorocyclohexa-3,5-diene-1,2-diol | cytosol | 1.14.12.26 | - | -

Subsystem: 2,4-dichlorotoluene degradation